# Vitamin B6 metabolism - Polynucleobacter corsicus
KEGG pathway pcos00750
Organism: Polynucleobacter corsicus (Prokaryotes > Bacteria > Betaproteobacteria > Polynucleobacter)
Projected from a reference pathway through KEGG orthologs, so not all of it need apply to this organism.
Class: Metabolism > Metabolism of cofactors and vitamins

Pyridoxal phosphate biosynthesis, erythrose-4P => pyridoxal-P (module M00124, partly present):
Step 1: D-Erythrose 4-phosphate <=> 4-Phospho-D-erythronate. Reaction R01825. No gene is listed for this step.
Step 2: 4-Phospho-D-erythronate <=> 2-Oxo-3-hydroxy-4-phosphobutanoate. Reaction R04210. No gene is listed for this step.
Step 3: 2-Oxo-3-hydroxy-4-phosphobutanoate <=> O-Phospho-4-hydroxy-L-threonine. O-Phospho-4-hydroxy-L-threonine + 2-Oxoglutarate <=> 2-Oxo-3-hydroxy-4-phosphobutanoate + L-Glutamate (R05085, EC 2.6.1.52). Catalysed by phosphoserine aminotransferase: serC (C2747_08015).
Step 4: O-Phospho-4-hydroxy-L-threonine => 2-Amino-3-oxo-4-phosphonooxybutyrate. O-Phospho-4-hydroxy-L-threonine + NAD+ <=> 2-Amino-3-oxo-4-phosphonooxybutyrate + NADH + H+ (R05681, EC 1.1.1.262). Catalysed by 4-hydroxythreonine-4-phosphate dehydrogenase: pdxA (C2747_09335).
Step 5: 2-Amino-3-oxo-4-phosphonooxybutyrate => 3-Amino-2-oxopropyl phosphate. 2-Amino-3-oxo-4-phosphonooxybutyrate <=> 3-Amino-2-oxopropyl phosphate + CO2 (R07406, EC 1.1.1.262). Catalysed by 4-hydroxythreonine-4-phosphate dehydrogenase: pdxA.
Step 6: 3-Amino-2-oxopropyl phosphate => Pyridoxine phosphate. 3-Amino-2-oxopropyl phosphate + 1-Deoxy-D-xylulose 5-phosphate <=> Pyridoxine phosphate + Orthophosphate + 2 H2O (R05838, EC 2.6.99.2). Catalysed by pyridoxine 5-phosphate synthase: pdxJ (C2747_07695).
Step 7: Pyridoxine phosphate => Pyridoxal phosphate. Pyridoxine phosphate + Oxygen <=> Hydrogen peroxide + Pyridoxal phosphate (R00278, EC 1.4.3.5). Catalysed by pyridoxamine 5'-phosphate oxidase: pdxH (C2747_02550).

Further reactions:
  O-Phospho-4-hydroxy-L-threonine => 4-Hydroxy-L-threonine. O-Phospho-4-hydroxy-L-threonine + H2O <=> 4-Hydroxy-L-threonine + Orthophosphate (R05086, EC 4.2.3.1). Catalysed by threonine synthase: C2747_07545.
  Pyridoxine <=> Pyridoxal. Pyridoxine + Oxygen <=> Pyridoxal + Hydrogen peroxide (R01711, EC 1.4.3.5). Catalysed by pyridoxamine 5'-phosphate oxidase: pdxH.
  Pyridoxamine phosphate => Pyridoxal phosphate. Pyridoxamine phosphate + H2O + Oxygen <=> Pyridoxal phosphate + Ammonia + Hydrogen peroxide (R00277, EC 1.4.3.5). Catalysed by pyridoxamine 5'-phosphate oxidase: pdxH.
  Pyridoxamine <=> Pyridoxal. Pyridoxamine + H2O + Oxygen <=> Pyridoxal + Ammonia + Hydrogen peroxide (R01710, EC 1.4.3.5). Catalysed by pyridoxamine 5'-phosphate oxidase: pdxH.
